A KEGG organism pathway
Organism: Vulpes vulpes (red fox) (Eukaryotes > Animals > Mammals > Carnivora)
Projected from a reference pathway through KEGG orthologs, so not all of it need apply to this organism.

## Interactions and regulation (reference wiring, genes placed by orthology)
* Key: -> activation, -| inhibition, => induced expression, =| repressed expression, --- binding, -+- dissociation, ..> indirect effect, -/- lost interaction, ... state change.
* AGT -> AGTR1
* AGTR1 -> GNA11/112922087 [GNAQ]
* GNA11/112922087 [GNAQ] -> PLCB2 group (PLCB2, PLCB3, PLCB4, PLCB1)
* PLCB2 group -> D-myo-Inositol 1,4,5-trisphosphate; Diacylglycerol
* PLCB2 group -| KCNK3/KCNK9 (indirect effect)
* D-myo-Inositol 1,4,5-trisphosphate -> ITPR1/ITPR2/ITPR3
* Diacylglycerol -> PRKCA group (PRKCA, PRKCB, PRKCG, PRKCE)
* PRKCA group ..> PRKD1/PRKD2/PRKD3 (phosphorylation)
* PRKD1/PRKD2/PRKD3 -> the complex of ATF1 + CREB1 group (CREB1, ATF2, ATF4, CREB3L2, CREB3L4, CREB3L1, CREB3, CREB3L3, CREB5, ATF6B) (phosphorylation)
* Calcium cation -> CALM1 group (CALM1, CALML5, CALM2, CALML6, CALML4, CALM3, CALML3, 112927180 [CALM])
* CALM1 group -> CAMK1G group (CAMK1G, CAMK1D, CAMK1, CAMK2B, CAMK2G, CAMK2A, CAMK2D, CAMK4)
* CAMK1G group -> the complex of ATF1 + CREB1 group (phosphorylation)
* NR4A2 => STAR
* NR4A1 => STAR
* CREB1 group => STAR
* POMC is linked to MC2R (relation type not given)
* MC2R -> GNAS/112932169 [GNAS]
* GNAS/112932169 [GNAS] -> ADCY1 group (ADCY1, ADCY2, ADCY3, ADCY4, ADCY5, ADCY6, ADCY7, ADCY8, ADCY9)
* ADCY1 group -> 3',5'-Cyclic AMP
* 3',5'-Cyclic AMP -> PRKACA/PRKACB
* PRKACA/PRKACB -> the complex of ATF1 + CREB1 group (phosphorylation)
* NPPA -> NPR1
* NPR1 -> 3',5'-Cyclic GMP
* 3',5'-Cyclic GMP -> PDE2A

## Genes
* 112916789: 3 beta-hydroxysteroid dehydrogenase/Delta 5-->4-isomerase [K00070; EC 1.1.1.145, 5.3.3.1]
* CYP11A1 (112917406): cholesterol side-chain cleavage enzyme, mitochondrial [K00498; EC 1.14.15.6]
* CYP21A2 (112913634): steroid 21-hydroxylase isoform X1 [K00513; EC 1.14.14.16]
* 112910077: sodium/potassium-transporting ATPase subunit alpha-2 [K01539; EC 7.2.2.13]
* 112910081: sodium/potassium-transporting ATPase subunit alpha-4 [K01539; EC 7.2.2.13]
* ATP1A1 (112916773): sodium/potassium-transporting ATPase subunit alpha-1 [K01539; EC 7.2.2.13]
* ATP1A3 (112931443): sodium/potassium-transporting ATPase subunit alpha-3 [K01539; EC 7.2.2.13]
* ATP1B1 (112923490): sodium/potassium-transporting ATPase subunit beta-1 [K01540]
* ATP1B2 (112924852): sodium/potassium-transporting ATPase subunit beta-2 [K01540]
* ATP1B4 (112934460): protein ATP1B4 isoform X1 [K01540]
* ATP1B3 (112934973): sodium/potassium-transporting ATPase subunit beta-3 [K01540]
* CALM1 (112907343): calmodulin-1 [K02183]
* CALML5 (112907557): calmodulin-like protein 5 [K02183]
* CALM2 (112915227): calmodulin-2 [K02183]
* CALML6 (112926172): calmodulin-like protein 6 isoform X1 [K02183]
* 112927180: calmodulin-alpha-like [K02183]
* CALML4 (112930936): calmodulin-like protein 4 [K02183]
* CALM3 (112931188): calmodulin-3 [K02183]
* CALML3 (112933710): calmodulin-like protein 3 [K02183]
* PRKCA (112920728): protein kinase C alpha type [K02677; EC 2.7.11.13]
* AGTR1 (112932806): type-1 angiotensin II receptor [K04166]
* MC2R (112919184): adrenocorticotropic hormone receptor [K04200]
* PRKACA (112908063): cAMP-dependent protein kinase catalytic subunit alpha [K04345; EC 2.7.11.11]
* PRKACB (112924478): cAMP-dependent protein kinase catalytic subunit beta isoform X1 [K04345; EC 2.7.11.11]
* ATF4 (112934037): cyclic AMP-dependent transcription factor ATF-4 [K04374]
* ATF2 (112916383): cyclic AMP-dependent transcription factor ATF-2 isoform X1 [K04450]
* NR4A1 (112921157): nuclear receptor subfamily 4 group A member 1 [K04465]
* CAMK2B (112911701): calcium/calmodulin-dependent protein kinase type II subunit beta [K04515; EC 2.7.11.17]
* CAMK2G (112924513): calcium/calmodulin-dependent protein kinase type II subunit gamma isoform X1 [K04515; EC 2.7.11.17]
* CAMK2A (112927337): calcium/calmodulin-dependent protein kinase type II subunit alpha isoform X1 [K04515; EC 2.7.11.17]
* CAMK2D (112931026): calcium/calmodulin-dependent protein kinase type II subunit delta isoform X1 [K04515; EC 2.7.11.17]
* GNAS (112932168): guanine nucleotide-binding protein G(s) subunit alpha isoforms XLas isoform X1 [K04632]
* 112932169: neuroendocrine secretory protein 55 [K04632]
* 112922087: guanine nucleotide-binding protein G(q) subunit alpha [K04634]
* GNA11 (112935541): guanine nucleotide-binding protein subunit alpha-11 [K04635]
* CACNA1C (112917426): voltage-dependent L-type calcium channel subunit alpha-1C isoform X1 [K04850]
* CACNA1D (112910069): voltage-dependent L-type calcium channel subunit alpha-1D isoform X1 [K04851]
* CACNA1F (112907237): voltage-dependent L-type calcium channel subunit alpha-1F isoform X1 [K04853]
* CACNA1G (112917865): voltage-dependent T-type calcium channel subunit alpha-1G isoform X1 [K04854]
* CACNA1H (112909089): voltage-dependent T-type calcium channel subunit alpha-1H [K04855]
* CACNA1I (112933963): voltage-dependent T-type calcium channel subunit alpha-1I [K04856]
* CACNA1S (112934538): voltage-dependent L-type calcium channel subunit alpha-1S [K04857]
* KCNK3 (112908501): LOW QUALITY PROTEIN: potassium channel subfamily K member 3 [K04914]
* KCNK9 (112909214): potassium channel subfamily K member 9 [K04919]
* ITPR1 (112913302): inositol 1,4,5-trisphosphate receptor type 1 [K04958]
* ITPR2 (112917203): inositol 1,4,5-trisphosphate receptor type 2 [K04959]
* ITPR3 (112913900): inositol 1,4,5-trisphosphate receptor type 3 isoform X1 [K04960]
* KCNJ5 (112920124): potassium inwardly-rectifying channel subfamily J member 5 [K04999]
* POMC (112908494): LOW QUALITY PROTEIN: pro-opiomelanocortin [K05228]
* ATP2B3 (112911488): plasma membrane calcium-transporting ATPase 3 isoform X1 [K05850; EC 7.2.2.10]
* ATP2B4 (112914411): plasma membrane calcium-transporting ATPase 4 isoform X1 [K05850; EC 7.2.2.10]
* ATP2B1 (112914901): plasma membrane calcium-transporting ATPase 1 isoform X1 [K05850; EC 7.2.2.10]
* ATP2B2 (112933678): plasma membrane calcium-transporting ATPase 2 [K05850; EC 7.2.2.10]
* PLCB2 (112919942): 1-phosphatidylinositol 4,5-bisphosphate phosphodiesterase beta-2 isoform X1 [K05858; EC 3.1.4.11]
* PLCB3 (112924037): 1-phosphatidylinositol 4,5-bisphosphate phosphodiesterase beta-3 [K05858; EC 3.1.4.11]
* PLCB4 (112930053): 1-phosphatidylinositol 4,5-bisphosphate phosphodiesterase beta-4 isoform X1 [K05858; EC 3.1.4.11]
* PLCB1 (112930054): 1-phosphatidylinositol 4,5-bisphosphate phosphodiesterase beta-1 isoform X1 [K05858; EC 3.1.4.11]
* CAMK4 (112915439): calcium/calmodulin-dependent protein kinase type IV [K05869; EC 2.7.11.17]
* CREB1 (112922611): cyclic AMP-responsive element-binding protein 1 isoform X1 [K05870]
* PRKD1 (112926578): serine/threonine-protein kinase D1 isoform X1 [K06070; EC 2.7.11.13]
* PRKD2 (112931278): serine/threonine-protein kinase D2 [K06070; EC 2.7.11.13]
* PRKD3 (112935304): serine/threonine-protein kinase D3 [K06070; EC 2.7.11.13]
* LIPE (112931218): hormone-sensitive lipase [K07188; EC 3.1.1.79]
* ADCY1 (112911455): adenylate cyclase type 1 [K08041; EC 4.6.1.1]
* ADCY2 (112934273): adenylate cyclase type 2 [K08042; EC 4.6.1.1]
* ADCY3 (112908545): adenylate cyclase type 3 [K08043; EC 4.6.1.1]
* ADCY4 (112926558): adenylate cyclase type 4 isoform X1 [K08044; EC 4.6.1.1]
* ADCY5 (112913504): adenylate cyclase type 5 [K08045; EC 4.6.1.1]
* ADCY6 (112921089): adenylate cyclase type 6 [K08046; EC 4.6.1.1]
* ADCY7 (112929565): adenylate cyclase type 7 [K08047; EC 4.6.1.1]
* ADCY8 (112915982): adenylate cyclase type 8 isoform X1 [K08048; EC 4.6.1.1]
* ADCY9 (112923266): adenylate cyclase type 9 [K08049; EC 4.6.1.1]
* NR4A2 (112916496): nuclear receptor subfamily 4 group A member 2 [K08558]
* CAMK1G (112907140): calcium/calmodulin-dependent protein kinase type 1G [K08794; EC 2.7.11.17]
* CAMK1D (112933349): calcium/calmodulin-dependent protein kinase type 1D isoform X1 [K08794; EC 2.7.11.17]
* CAMK1 (112933670): calcium/calmodulin-dependent protein kinase type 1 [K08794; EC 2.7.11.17]
* CREB5 (112915694): cyclic AMP-responsive element-binding protein 5 [K09047]
* CREB3L2 (112908881): cyclic AMP-responsive element-binding protein 3-like protein 2 [K09048]
* CREB3L4 (112918871): cyclic AMP-responsive element-binding protein 3-like protein 4 isoform X1 [K09048]
* CREB3L1 (112924095): cyclic AMP-responsive element-binding protein 3-like protein 1 [K09048]
* CREB3 (112930843): cyclic AMP-responsive element-binding protein 3 isoform X1 [K09048]
* CREB3L3 (112935546): cyclic AMP-responsive element-binding protein 3-like protein 3 [K09048]
* ATF6B (112913633): cyclic AMP-dependent transcription factor ATF-6 beta isoform X1 [K09049]
* ATF1 (112921135): activating transcription factor 1 [K09053]
* AGT (112927331): angiotensinogen [K09821]
* NPR1 (112918863): atrial natriuretic peptide receptor 1 isoform X1 [K12323; EC 4.6.1.2]
* NPPA (112929727): natriuretic peptides A [K12334]
* LDLR (112908094): low-density lipoprotein receptor [K12473]
* DAGLB (112909968): sn1-specific diacylglycerol lipase beta isoform X1 [K13806; EC 3.1.1.116]
* DAGLA (112911097): sn1-specific diacylglycerol lipase alpha [K13806; EC 3.1.1.116]
* SCARB1 (112933847): scavenger receptor class B member 1 [K13885]
* ORAI1 (112935218): calcium release-activated calcium channel protein 1 [K16056]
* STAR (112916129): steroidogenic acute regulatory protein, mitochondrial [K16931]
* PRKCE (112915218): protein kinase C epsilon type [K18050; EC 2.7.11.13]
* PDE2A (112928681): cGMP-dependent 3',5'-cyclic phosphodiesterase isoform X1 [K18283; EC 3.1.4.17]
* PRKCB (112908300): protein kinase C beta type isoform X1 [K19662; EC 2.7.11.13]
* PRKCG (112909321): protein kinase C gamma type isoform X1 [K19663; EC 2.7.11.13]

The pathway described above: Aldosterone synthesis and secretion - Vulpes vulpes (red fox)
KEGG pathway vvp04925
Class: Organismal Systems > Endocrine system

Aldosterone is a steroid hormone synthesized in and secreted from the outer layer of the adrenal cortex, the zona glomerulosa. Aldosterone plays an important role in the regulation of systemic blood pressure through the absorption of sodium and water. Angiotensin II (Ang II), potassium (K+) and adrenocorticotropin (ACTH) are the main extracellular stimuli which regulate aldosterone secretion. These physiological agonists all converge on two major intracellular signaling pathways: calcium (Ca2+) mobilization and an increase in cAMP production. The increase in cytosolic calcium levels activates calcium/calmodulin- dependent protein kinases (CaMK), and the increased cAMP levels stimulate the activity of cAMP-dependent protein kinase, or protein kinase A (PKA). The activated CaMK, and possibly PKA, activates transcription factors (NURR1 and NGF1B, CREB) to induce StAR and CYP11B2 expression, the early and late rate- limiting steps in aldosterone biosynthesis, respectively, thereby stimulating aldosterone secretion.
